pyrimidine ribonucleosides salvage I

Organism: Panicum hallii
Source: PhalliiCyc enzyme list, placed on PMN pathways by enzyme name (computationally predicted pathway/genome database)

Identifier: PWY-7193
Pathway class: Pyrimidine Nucleotide Salvage
Part of: superpathway of pyrimidine ribonucleosides salvage
Linked pathways: CMP -> CMP phosphorylation; UMP -> UTP and CTP de novo biosynthesis
Evidence in the reference record: experimental

Summary (from the reference record of this pathway):
General Background The essential ribonucleoside triphosphates (UTP and CTP) can be synthesized either de novo (see superpathway of pyrimidine ribonucleotides de novo biosynthesis) or by utilizing free pyrimidine bases (uracil and cytosine) or their nucleosides (uridine and cytidine) by importing them from the environment. Both free bases and nucleosides can be imported into the cell by specialized transporters [PMID 8982282, 22616996, 22857534]. On the other hand, nucleotides (which are phosphorylated) can not be imported due to their negative charge, and thus can not be salvaged from the environment. Salvage is very important for many types of organisms and cells. Studies with the plant Arabidopsis thaliana showed that uracil salvage is necessary for early development [PMID 19563437] and that uridine salvage plays a crucial role in photoassimilate allocation and partioning [PMID 21828290]. The inability to salvage uracil caused a light-dependent dramatic pale-green to albino phenotype, dwarfism and the inability to produce viable progeny in loss-of-function mutants [PMID 19563437]. In mammals it is generally accepted that only the liver and kidney maintain de novo pyrimidine and purine synthesis, and supply other tissues and organs, including the brain, with pyrimidine nucleosides (mainly uridine) and purine nucleosides and bases for nucleotide synthesis [PMID 11782482, 15772079, 16769123]. Any of the pyrimidine bases and pyrimidine nucleosides can in theory serve as a total source of pyrimidine for ribonucleoside triphosphates biosynthesis (and subsequently for deoxyribonucleoside triphosphates synthesis). It is well documented that yeast prefer to salvage nucleobases, while animals prefer the salvage of nucleosides. About This Pathway The key enzyme in this salvage pathway is uridine-cytidine kinase (also known as uridine kinase, EC 2.7.1.48). This enzyme catalyzes the phosphorylation of the nucleosides uridine and cytidine to their monophosphate forms. The enzyme is found in archaea, bacteria, fungi, plants and animals, although some differences exists among the enzymes. For example, the enzyme from Escherichia coli prefers GTP as the phosphate donor [PMID 211379], while the mammalian enzyme prefers ATP. The enzymes from Arabidopsis thaliana are dual-domain proteins, with the second domain resembling EC 2.4.2.9, uracil phosphoribosyltransferase, although they were shown to lack such activity [PMID 19563437]. Another enzyme that participates in the salvage of nucleosides is cytidine deaminase (EC 3.5.4.5). It has been shown in Escherichia coli that exogenously supplied cytidine is not directly converted to CMP. Instead, a very active cytidine deaminase converts it rapidly to uridine, which is phosphorylated to UMP, and eventually converted to UTP and CTP. However, exogenously supplied cytidine will be phosphorylated to CMP if cytidine deaminase is blocked by mutation. This pathway was shown to be the exclusive pyrimidine ribonucleoside salvage pathway operating in potato tubers [PMID 12244448].

Reaction steps:
1. H+ + H2O + cytidine => uridine + ammonium (EC 3.5.4.5; CYTIDEAM2-RXN)
   enzyme: cytidine deaminase, encoded by Pahal.5G184100
2. uridine + ATP => H+ + UMP + ADP (EC 2.7.1.48; URIDINEKIN-RXN)
   enzyme: uridine kinase, encoded by Pahal.1G366300, Pahal.6G276100, Pahal.3G488300, Pahal.3G513600, Pahal.2G323800, Pahal.7G077500
3. cytidine + ATP => CMP + ADP + H+ (EC 2.7.1.48, 2.7.1.213; CYTIKIN-RXN)
   no enzyme is linked to this step in the database

Genes (7): Pahal.5G184100, Pahal.1G366300, Pahal.6G276100, Pahal.3G488300, Pahal.3G513600, Pahal.2G323800, Pahal.7G077500
